A KEGG organism pathway
Organism: Piliocolobus tephrosceles (Ugandan red Colobus) (Eukaryotes > Animals > Mammals > Primates)
Projected from a reference pathway through KEGG orthologs, so not all of it need apply to this organism.

Interactions and regulation (reference wiring, genes placed by orthology):
Key: -> activation, -| inhibition, => induced expression, =| repressed expression, --- binding, -+- dissociation, ..> indirect effect, -/- lost interaction, ... state change.
TLR3 -> TICAM1
TICAM1 -> TRAF3
TRAF3 -> the complex of TBK1/111539247 [TBK1] + IKBKE
the complex of TBK1/111539247 [TBK1] + IKBKE -> IRF7; IRF3 (phosphorylation)
IRF7 -> IRF7; the complex of IRF7 + IRF3 (indirect effect)
IRF7 => 111526141 [IFNA] group (111526141 [IFNA], 111537187 [IFNA], 111537188 [IFNA], 111537189 [IFNA], 111537190 [IFNA], 111537191 [IFNA])
the complex of IRF7 + IRF3 -> EP300/CREBBP
EP300/CREBBP => IFNB1
IRF3 -> IRF3 (indirect effect)
IRF3 -> EP300/CREBBP
IFNB1 group (IFNB1, 111526141 [IFNA], 111537187 [IFNA], 111537188 [IFNA], 111537189 [IFNA], 111537190 [IFNA], 111537191 [IFNA]) -> IFNAR1/IFNAR2
IFNAR1/IFNAR2 -> JAK1; TYK2
JAK1 -> the complex of STAT2 + STAT1
the complex of STAT2 + STAT1 --- IRF9
IRF9 => IRF7; EIF2AK2
TYK2 -> the complex of STAT2 + STAT1
FAS -> FADD
FADD -> CASP8
CASP8 -> BID
BID -> BAX; BAK1
BAK1 -> CYCS group (CYCS, 111524229 [CYC], 111525268 [CYC], 111526887 [CYC], 111528103 [CYC], 111534452 [CYC], 111539464 [CYC], 111540111 [CYC], 111541425 [CYC], 111543337 [CYC], 111543628 [CYC], 111545049 [CYC], 111551227 [CYC], 111551298 [CYC], 111551797 [CYC], 111555014 [CYC]) (indirect effect)
CYCS group -> BAX (indirect effect)
CYCS group -> CASP9
CASP9 -> CASP3/111551382 [CASP3]
MAPK12 group (MAPK12, MAPK14, MAPK13, MAPK11) --- MAP2K6; MAPKAPK2
MAPKAPK2 -| ZFP36 (phosphorylation)
ZFP36 -> IL6; CSF2 (indirect effect)
MAP2K6 --- MAPKAPK2
MAPK12 group -> MAPKAPK2 (phosphorylation)
TNFRSF1A -> TRADD
TRADD -> TRAF2
TRAF2 -> CHUK/IKBKB
CHUK/IKBKB phosphorylates NFKBIA
NFKB1/RELA -+- NFKBIA
the complex of ATG14 + PIK3C3 + BECN1/BECN2 -> MAP1LC3C group (MAP1LC3C, MAP1LC3A, MAP1LC3B, 111546653 [MAP1LC], 113219740 [MAP1LC])
ATG3 -> MAP1LC3C group
TP53 => CDKN1A
CDKN1A -| CDK4/CDK6
CDK4/CDK6 phosphorylates RB1
RB1 -+- E2F1/E2F2/E2F3
GNB1 group (GNB1, GNB2, GNB3, GNB4, GNB5, GNG2, GNG3, GNG4, GNG5, GNG7, GNG10, GNG12, GNG13, GNGT2, 111551379 [GNG11], 111552373 [GNG11]) -> PIK3CG/PIK3R6/PIK3R5; KRAS/NRAS
KRAS/NRAS -> RAF1
RAF1 -> MAP2K1/MAP2K2 (phosphorylation)
MAP2K1/MAP2K2 -> MAPK3/MAPK1 (phosphorylation)
MAPK3/MAPK1 -> HIF1A; FOS/JUN (phosphorylation)
HIF1A => VEGFA; CXCL1 group (CXCL1, 111524574 [CXCL1_2_3], 111528185 [CXCL1_2_3], 111531279 [CXCL1_2_3]); FGF2
FOS/JUN => PDGFB; VEGFA; ANGPT2; CXCL1 group; FGF2
PIK3CG/PIK3R6/PIK3R5 -> PREX1 (indirect effect)
PREX1 -> RAC1
RAC1 -> MAPK10/MAPK9/MAPK8 (indirect effect)
MAPK10/MAPK9/MAPK8 -> NFKB1/RELA
NFKB1/RELA => IL6; CXCL8; CXCL1 group; FGF2
SYK -> KRAS/NRAS; PIK3CA group (PIK3CA, PIK3CB, PIK3CD, PIK3R1, PIK3R3, PIK3R2); PLCG2
PIK3CA group -> Phosphatidylinositol-3,4,5-trisphosphate
Phosphatidylinositol-3,4,5-trisphosphate -> AKT1/AKT3/AKT2
AKT1/AKT3/AKT2 -> MTOR (indirect effect)
AKT1/AKT3/AKT2 -> CHUK/IKBKB (phosphorylation)
NFKBIA -+- NFKB1/RELA
PLCG2 -> D-myo-Inositol 1,4,5-trisphosphate; Diacylglycerol
D-myo-Inositol 1,4,5-trisphosphate -> ITPR1/ITPR2/ITPR3
ITPR1/ITPR2/ITPR3 -> Calcium cation
Calcium cation -> CALM3 group (CALM3, CALML6, CALM1, CALML4, CALM2, CALML3, CALML5, 111527468 [CALM], 111540495 [CALM], 111549204 [CALM], 111552555 [CALM], 111552915 [CALM], 111553144 [CALM], 111554058 [CALM])
CALM3 group --- PPP3CB group (PPP3CB, PPP3CC, PPP3CA, PPP3R2, PPP3R1)
PPP3CB group -> NFATC1 group (NFATC1, NFATC2, NFATC3, NFATC4) (dephosphorylation)
NFATC1 group => RCAN1; CXCL1 group; FGF2
PLCG1 -> D-myo-Inositol 1,4,5-trisphosphate; Diacylglycerol
MAP2K4/MAP2K7 -> MAPK10/MAPK9/MAPK8
MAPK10/MAPK9/MAPK8 -> FOS/JUN (phosphorylation)
IL6ST -> JAK2
JAK2 -> 111537369 [STAT3]
GSK3B -| CTNNB1 (phosphorylation)
CTNNB1 -> TCF7 group (TCF7, TCF7L1, TCF7L2, LEF1)
TCF7 group => JUN; CREB1; CCND1; MYC

Genes:
PIK3C3 (111539704): phosphatidylinositol 3-kinase catalytic subunit type 3 isoform X1 [K00914; EC 2.7.1.137]
PIK3CA (111521403): phosphatidylinositol 4,5-bisphosphate 3-kinase catalytic subunit alpha isoform [K00922; EC 2.7.1.153]
PIK3CB (111523340): phosphatidylinositol 4,5-bisphosphate 3-kinase catalytic subunit beta isoform [K00922; EC 2.7.1.153]
PIK3CD (111544647): phosphatidylinositol 4,5-bisphosphate 3-kinase catalytic subunit delta isoform isoform X1 [K00922; EC 2.7.1.153]
PLCG1 (111553217): 1-phosphatidylinositol 4,5-bisphosphate phosphodiesterase gamma-1 isoform X1 [K01116; EC 3.1.4.11]
CDK4 (111541790): cyclin-dependent kinase 4 [K02089; EC 2.7.11.22]
CDK6 (111552475): cyclin-dependent kinase 6 [K02091; EC 2.7.11.22]
CTNNB1 (111555526): catenin beta-1 [K02105]
BAX (111520083): apoptosis regulator BAX isoform X1 [K02159]
CALM3 (111520111): calmodulin-3 isoform X2 [K02183]
111527468: calmodulin-like [K02183]
CALML6 (111533474): calmodulin-like protein 6 [K02183]
CALM1 (111538211): calmodulin-1 [K02183]
111540495: calmodulin [K02183]
CALML4 (111548339): LOW QUALITY PROTEIN: calmodulin-like protein 4 [K02183]
111549204: calmodulin-alpha-like [K02183]
CALM2 (111550424): calmodulin-2 [K02183]
111552555: calmodulin-like [K02183]
111552915: calmodulin-like [K02183]
111553144: calmodulin-alpha-like [K02183]
111554058: calmodulin-like [K02183]
CALML3 (111554863): calmodulin-like protein 3 [K02183]
CALML5 (111554874): calmodulin-like protein 5 [K02183]
CASP3 (111548479): caspase-3 isoform X1 [K02187; EC 3.4.22.56]
111551382: caspase-3-like isoform X1 [K02187; EC 3.4.22.56]
FADD (111522332): FAS-associated death domain protein [K02373]
NFKB1 (111547971): nuclear factor NF-kappa-B p105 subunit isoform X1 [K02580]
TCF7 (111529175): transcription factor 7 isoform X1 [K02620]
PIK3R1 (111539891): phosphatidylinositol 3-kinase regulatory subunit alpha isoform X1 [K02649]
PIK3R3 (111548774): phosphatidylinositol 3-kinase regulatory subunit gamma [K02649]
PIK3R2 (111554247): phosphatidylinositol 3-kinase regulatory subunit beta [K02649]
UBA52 (111554206): ubiquitin-60S ribosomal protein L40 [K02927]
111522653: ubiquitin-40S ribosomal protein S27a-like [K02977]
111534944: ubiquitin-40S ribosomal protein S27a [K02977]
GSK3B (111543871): glycogen synthase kinase-3 beta isoform X1 [K03083; EC 2.7.11.26]
TNFRSF1A (111555942): tumor necrosis factor receptor superfamily member 1A [K03158]
TRADD (111541333): tumor necrosis factor receptor type 1-associated DEATH domain protein isoform X1 [K03171]
TRAF2 (111553030): TNF receptor-associated factor 2 isoform X1 [K03173; EC 2.3.2.27]
TRAF3 (111538162): TNF receptor-associated factor 3 isoform X1 [K03174]
C3 (111522637): complement C3 [K03990]
CCR1 (111555471): C-C chemokine receptor type 1 [K04176]
CCR3 (111555470): C-C chemokine receptor type 3 isoform X1 [K04178]
CCR4 (111544240): C-C chemokine receptor type 4 [K04179]
CCR5 (111555364): C-C chemokine receptor type 5 [K04180]
CCR8 (111555573): C-C chemokine receptor type 8 isoform X1 [K04183]
GNG12 (111541090): guanine nucleotide-binding protein G(I)/G(S)/G(O) subunit gamma-12 [K04347]
PPP3CB (111537850): serine/threonine-protein phosphatase 2B catalytic subunit beta isoform isoform X1 [K04348; EC 3.1.3.16]
PPP3CC (111545684): serine/threonine-protein phosphatase 2B catalytic subunit gamma isoform isoform X1 [K04348; EC 3.1.3.16]
PPP3CA (111547968): serine/threonine-protein phosphatase 2B catalytic subunit alpha isoform isoform X1 [K04348; EC 3.1.3.16]
RAF1 (111546904): RAF proto-oncogene serine/threonine-protein kinase isoform X1 [K04366; EC 2.7.11.1]
MAP2K1 (111548354): dual specificity mitogen-activated protein kinase kinase 1 [K04368; EC 2.7.12.2]
MAP2K2 (111521954): dual specificity mitogen-activated protein kinase kinase 2 [K04369; EC 2.7.12.2]
MAPK3 (111525729): mitogen-activated protein kinase 3 isoform X1 [K04371; EC 2.7.11.24]
MAPK1 (111530673): mitogen-activated protein kinase 1 [K04371; EC 2.7.11.24]
MYC (111550563): myc proto-oncogene protein [K04377]
FOS (111521118): proto-oncogene c-Fos [K04379]
FAS (111551313): tumor necrosis factor receptor superfamily member 6 isoform X1 [K04390]
RAC1 (111530500): ras-related C3 botulinum toxin substrate 1 [K04392]
CASP8 (111547169): caspase-8 isoform X1 [K04398; EC 3.4.22.61]
CASP9 (111527287): caspase-9 isoform X1 [K04399; EC 3.4.22.62]
MAP2K4 (111523480): dual specificity mitogen-activated protein kinase kinase 4 isoform X1 [K04430; EC 2.7.12.2]
MAP2K7 (111522663): dual specificity mitogen-activated protein kinase kinase 7 isoform X1 [K04431; EC 2.7.12.2]
MAP2K6 (111542478): dual specificity mitogen-activated protein kinase kinase 6 isoform X1 [K04433; EC 2.7.12.2]
MAPK10 (111530867): mitogen-activated protein kinase 10 isoform X1 [K04440; EC 2.7.11.24]
MAPK9 (111535725): mitogen-activated protein kinase 9 isoform X1 [K04440; EC 2.7.11.24]
MAPK8 (111554538): mitogen-activated protein kinase 8 isoform X1 [K04440; EC 2.7.11.24]
MAPK12 (111532954): mitogen-activated protein kinase 12 [K04441; EC 2.7.11.24]
MAPK14 (111542972): mitogen-activated protein kinase 14 isoform X1 [K04441; EC 2.7.11.24]
MAPK13 (111542973): mitogen-activated protein kinase 13 isoform X1 [K04441; EC 2.7.11.24]
MAPK11 (111549140): mitogen-activated protein kinase 11 isoform X1 [K04441; EC 2.7.11.24]
MAPKAPK2 (111522809): MAP kinase-activated protein kinase 2 isoform X1 [K04443; EC 2.7.11.1]
NFATC1 (111551042): nuclear factor of activated T-cells, cytoplasmic 1 isoform X1 [K04446]
JAK2 (111543300): tyrosine-protein kinase JAK2 isoform X1 [K04447; EC 2.7.10.2]
JUN (111523160): transcription factor AP-1 [K04448]
TP53 (111527100): cellular tumor antigen p53 isoform X1 [K04451]
AKT1 (111538340): RAC-alpha serine/threonine-protein kinase [K04456; EC 2.7.11.1]
AKT3 (111545216): RAC-gamma serine/threonine-protein kinase isoform X1 [K04456; EC 2.7.11.1]
AKT2 (111554120): RAC-beta serine/threonine-protein kinase isoform X1 [K04456; EC 2.7.11.1]
CHUK (111538794): inhibitor of nuclear factor kappa-B kinase subunit alpha isoform X1 [K04467; EC 2.7.11.10]
TCF7L1 (111551134): transcription factor 7-like 1 [K04490]
TCF7L2 (111538904): transcription factor 7-like 2 isoform X1 [K04491]
LEF1 (111547880): lymphoid enhancer-binding factor 1 isoform X1 [K04492]
EP300 (111548964): histone acetyltransferase p300 isoform X1 [K04498; EC 2.3.1.48]
CREBBP (111551734): CREB-binding protein isoform X1 [K04498; EC 2.3.1.48]
CCND1 (111522272): G1/S-specific cyclin-D1 [K04503]
GNB1 (111544570): guanine nucleotide-binding protein G(I)/G(S)/G(T) subunit beta-1 [K04536]
GNB2 (111530203): guanine nucleotide-binding protein G(I)/G(S)/G(T) subunit beta-2 [K04537]
GNB4 (111521415): guanine nucleotide-binding protein subunit beta-4 [K04538]
GNB5 (111552767): guanine nucleotide-binding protein subunit beta-5 isoform X1 [K04539]
GNG3 (111522414): guanine nucleotide-binding protein G(I)/G(S)/G(O) subunit gamma-3 [K04540]
GNG4 (113224997): guanine nucleotide-binding protein G(I)/G(S)/G(O) subunit gamma-4 [K04541]
GNG5 (111540329): guanine nucleotide-binding protein G(I)/G(S)/G(O) subunit gamma-5 [K04542]
GNG7 (111534550): guanine nucleotide-binding protein G(I)/G(S)/G(O) subunit gamma-7 [K04543]
GNG10 (111535694): guanine nucleotide-binding protein G(I)/G(S)/G(O) subunit gamma-10 [K04545]
111551379: guanine nucleotide-binding protein G(I)/G(S)/G(O) subunit gamma-11 [K04546]
111552373: guanine nucleotide-binding protein G(I)/G(S)/G(O) subunit gamma-11 [K04546]
GNG13 (111524122): guanine nucleotide-binding protein G(I)/G(S)/G(O) subunit gamma-13 [K04547]
GNGT2 (111537549): guanine nucleotide-binding protein G(I)/G(S)/G(O) subunit gamma-T2 [K04549]
111537369: signal transducer and activator of transcription 3 isoform X1 [K04692]
IRF9 (111552934): interferon regulatory factor 9 [K04693]
BID (111527587): BH3-interacting domain death agonist isoform X1 [K04726]
NFKBIA (111524454): NF-kappa-B inhibitor alpha [K04734]
RELA (111522422): transcription factor p65 isoform X1 [K04735]
ITPR1 (111546970): inositol 1,4,5-trisphosphate receptor type 1 isoform X1 [K04958]
ITPR2 (111540617): inositol 1,4,5-trisphosphate receptor type 2 isoform X1 [K04959]
ITPR3 (111543148): inositol 1,4,5-trisphosphate receptor type 3 [K04960]
IL6ST (111541627): interleukin-6 receptor subunit beta isoform X1 [K05060]
IFNAR1 (111525309): interferon alpha/beta receptor 1 isoform X1 [K05130]
IFNAR2 (111525288): interferon alpha/beta receptor 2 isoform X1 [K05131]
IFNGR1 (111525525): interferon gamma receptor 1 isoform X1 [K05132]
TLR3 (111548518): LOW QUALITY PROTEIN: toll-like receptor 3 [K05401]
IL6 (111545050): interleukin-6 isoform X1 [K05405]
111539247: serine/threonine-protein kinase TBK1-like [K05410; EC 2.7.11.10]
TBK1 (111551230): serine/threonine-protein kinase TBK1 [K05410; EC 2.7.11.10]
IRF3 (111519959): interferon regulatory factor 3 isoform X1 [K05411]
CD86 (111544134): T-lymphocyte activation antigen CD86 isoform X1 [K05413]
111526141: interferon alpha-10 [K05414]
111537187: interferon alpha-14 [K05414]
111537188: interferon alpha-6 [K05414]
111537189: interferon alpha-2 [K05414]
111537190: interferon alpha-8 [K05414]
111537191: interferon alpha-1/13 [K05414]
IFNB1 (111526147): interferon beta [K05415]
CSF2 (111527561): granulocyte-macrophage colony-stimulating factor [K05427]
VEGFA (111543089): vascular endothelial growth factor A isoform X1 [K05448]
ANGPT2 (111547381): angiopoietin-2 isoform X1 [K05466]
111524574: growth-regulated alpha protein-like [K05505]
111528185: growth-regulated alpha protein-like isoform X2 [K05505]
111531279: growth-regulated protein homolog gamma-like [K05505]
CXCL1 (111531286): growth-regulated alpha protein [K05505]
SRC (111553268): proto-oncogene tyrosine-protein kinase Src [K05704; EC 2.7.10.2]
TICAM1 (111521961): TIR domain-containing adapter molecule 1 [K05842]
LYN (111524867): tyrosine-protein kinase Lyn isoform X1 [K05854; EC 2.7.10.2]
SYK (111528531): tyrosine-protein kinase SYK isoform X1 [K05855; EC 2.7.10.2]
PLCG2 (111552578): 1-phosphatidylinositol 4,5-bisphosphate phosphodiesterase gamma-2 isoform X1 [K05859; EC 3.1.4.11]
CREB1 (111547676): cyclic AMP-responsive element-binding protein 1 isoform X1 [K05870]
PPP3R2 (111536216): calcineurin subunit B type 2 [K06268]
PPP3R1 (111550575): calcineurin subunit B type 1 isoform X1 [K06268]
ICAM1 (111527756): intercellular adhesion molecule 1 [K06490]
RB1 (111523077): retinoblastoma-associated protein [K06618]
E2F3 (111541114): transcription factor E2F3 isoform X1 [K06620]
CDKN1A (111542983): cyclin-dependent kinase inhibitor 1 [K06625]
111525936: mamu class I histocompatibility antigen, alpha chain F [K06751]
111527830: patr class I histocompatibility antigen, alpha chain E [K06751]
111527873: uncharacterized protein LOC111527873 [K06751]
111531230: HLA class I histocompatibility antigen, B alpha chain-like [K06751]
111532532: HLA class I histocompatibility antigen, alpha chain G-like [K06751]
111532737: LOW QUALITY PROTEIN: patr class I histocompatibility antigen, B-2 alpha chain [K06751]
111533914: patr class I histocompatibility antigen, A-126 alpha chain isoform X1 [K06751]
111534256: saoe class I histocompatibility antigen, A alpha chain-like [K06751]
111534983: class I histocompatibility antigen, Gogo-C*0203 alpha chain-like [K06751]
113220632: saoe class I histocompatibility antigen, A alpha chain-like [K06751]
MTOR (111526309): serine/threonine-protein kinase mTOR isoform X1 [K07203; EC 2.7.11.1]
IKBKB (111544093): inhibitor of nuclear factor kappa-B kinase subunit beta isoform X1 [K07209; EC 2.7.11.10]
IKBKE (111522719): inhibitor of nuclear factor kappa-B kinase subunit epsilon isoform X1 [K07211; EC 2.7.11.10]
GNB3 (111555925): guanine nucleotide-binding protein G(I)/G(S)/G(T) subunit beta-3 [K07825]
GNG2 (111549428): guanine nucleotide-binding protein G(I)/G(S)/G(O) subunit gamma-2 [K07826]
KRAS (111540622): GTPase KRas isoform X1 [K07827]
NRAS (111549619): GTPase NRas [K07828]
111537337: MHC class I-related protein [K07985]
HIF1A (111555672): hypoxia-inducible factor 1-alpha isoform X1 [K08268]
BECN1 (111537346): beclin-1 isoform X1 [K08334]
BECN2 (111545301): beclin-2 [K08334]
ATG3 (111543299): ubiquitin-like-conjugating enzyme ATG3 [K08343]
111524229: cytochrome c [K08738]
111525268: cytochrome c [K08738]
111526887: cytochrome c [K08738]
111528103: cytochrome c [K08738]
111534452: cytochrome c [K08738]
111539464: cytochrome c [K08738]
111540111: cytochrome c [K08738]
111541425: cytochrome c [K08738]
111543337: cytochrome c [K08738]
111543628: cytochrome c [K08738]
111545049: cytochrome c [K08738]
111551227: cytochrome c [K08738]
111551298: cytochrome c [K08738]
111551797: cytochrome c [K08738]
CYCS (111551867): cytochrome c [K08738]
111555014: cytochrome c [K08738]
HCK (111548133): tyrosine-protein kinase HCK [K08893; EC 2.7.10.2]
E2F2 (111547703): transcription factor E2F2 isoform X1 [K09389]
IRF7 (111520580): interferon regulatory factor 7 isoform X1 [K09447]
CXCL8 (111531283): interleukin-8 [K10030]
CLEC2B (111526636): C-type lectin domain family 2 member B [K10071]
MAP1LC3C (111545183): microtubule-associated proteins 1A/1B light chain 3C [K10435]
111546653: microtubule-associated proteins 1A/1B light chain 3B [K10435]
MAP1LC3A (111548165): microtubule-associated proteins 1A/1B light chain 3A [K10435]
MAP1LC3B (111553864): microtubule-associated proteins 1A/1B light chain 3B [K10435]
113219740: microtubule-associated proteins 1A/1B light chain 3B [K10435]
JAK1 (111541367): tyrosine-protein kinase JAK1 isoform X1 [K11217; EC 2.7.10.2]
TYK2 (111527746): non-receptor tyrosine-protein kinase TYK2 [K11219; EC 2.7.10.2]
STAT1 (111546340): signal transducer and activator of transcription 1-alpha/beta [K11220]
STAT2 (111541846): signal transducer and activator of transcription 2 isoform X1 [K11221]
PTGS2 (111536921): prostaglandin G/H synthase 2 [K11987; EC 1.14.99.1]
PREX1 (111530220): phosphatidylinositol 3,4,5-trisphosphate-dependent Rac exchanger 1 protein isoform X1 [K12365]
BAK1 (111542928): bcl-2 homologous antagonist/killer [K14021]
ZFP36 (111554089): mRNA decay activator protein ZFP36 [K15308]
EIF2AK2 (111545386): interferon-induced, double-stranded RNA-activated protein kinase isoform X1 [K16195; EC 2.7.11.1]
NFATC2 (111521034): nuclear factor of activated T-cells, cytoplasmic 2 isoform X1 [K17332]
NFATC3 (111541379): nuclear factor of activated T-cells, cytoplasmic 3 isoform X1 [K17333]
NFATC4 (111552902): nuclear factor of activated T-cells, cytoplasmic 4 isoform X1 [K17334]
PDGFB (111549133): platelet-derived growth factor subunit B [K17386]
E2F1 (111548151): transcription factor E2F1 [K17454]
ATG14 (111555244): beclin 1-associated autophagy-related key regulator [K17889]
RCAN1 (111525546): calcipressin-1 [K17901]
FGF2 (111546245): fibroblast growth factor 2 [K18497]
PIK3CG (111520385): phosphatidylinositol 4,5-bisphosphate 3-kinase catalytic subunit gamma isoform [K21289; EC 2.7.1.153]
PIK3R6 (111525462): phosphoinositide 3-kinase regulatory subunit 6 isoform X1 [K21290]
PIK3R5 (111525465): phosphoinositide 3-kinase regulatory subunit 5 isoform X1 [K21290]
CD200R1L (111543321): cell surface glycoprotein CD200 receptor [K21668]
CD200R1 (111543344): cell surface glycoprotein CD200 receptor [K21668]

Name of this pathway: Kaposi sarcoma-associated herpesvirus infection - Piliocolobus tephrosceles (Ugandan red Colobus)
KEGG pathway pteh05167
Class: Human Diseases > Infectious disease: viral

Kaposi sarcoma-associated herpesvirus (KSHV), also known as human herpesvirus 8 (HHV-8), is the most recently identified human tumor virus, and is associated with the pathogenesis of Kaposi's sarcoma (KS), primary effusion lymphoma (PEL), and Multicentric Castleman's disease (MCD). Like all other herpesviruses, KSHV displays two modes of life cycle, latency and lytic replication, which are characterized by the patterns of viral gene expression. Genes expressed in latency (LANA, v-cyclin, v-FLIP, Kaposins A, B and C and viral miRNAs) are mainly thought to facilitate the establishment of life long latency in its host and survival against the host innate, and adaptive immune surveillance mechanisms. Among the viral proteins shown to be expressed during lytic replication are potent signaling molecules such as vGPCR, vIL6, vIRFs, vCCLs, K1 and K15, which have been implicated experimentally in the angiogenic and inflammatory phenotype observed in KS lesions. Several of these latent viral and lytic proteins are known to transform host cells, linking KSHV with the development of severe human malignancies.
